2683196.3 (emmamglass/ProbioticsAndWomensHealth): Ascorbate and aldarate metabolism
Organism: Pigmentibacter ruber
4 reactions and 3 genes.
The model file names no subsystems; reactions are grouped by the subsystem or pathway that their identifiers have in BiGG, VMH, KEGG or MetaCyc, so a group may be only a fragment of its pathway.
Gene identifiers with a prefix, such as sld:T261_0279, appear to be sequence matches in KEGG and can belong to other species.

reaction | equation | compartment | EC | gene rule | PMID
rxn02122_c: D-Glucuronolactone:NAD+ oxidoreductase | Glucurone + 2 H2O + NAD <-> D-Glucarate + NADH + 3 H+ | cytosol | 1.2.1.3 | sld:T261_0279 | -
rxn07490_c: L-Galactose:Nad+ 1-Oxidoreductase | L-Galactose + NAD <-> L-Galactono-1,4-lactone + NADH + H+ | cytosol | 1.1.1.122, 1.1.1.316 | asz:ASN_3382 | -
rxn01990_c: 5-Dehydro-4-deoxy-D-glucarate tartronate-semialdehyde-lyase | 5-Dehydro-4-deoxy-D-glucarate <-> Tartronate semialdehyde + Pyruvate | cytosol | 4.1.2.20 | sbf:JCM31447_25260 | -
rxn02346_c: rxn02346 | Pyruvate + Tartronate semialdehyde <-> 2-Dehydro-3-deoxy-D-glucarate | cytosol | 4.1.2.20 | sbf:JCM31447_25260 | -